Pathway: Various types of N-glycan biosynthesis - Leishmania martiniquensis
KEGG pathway lmat00513
Organism: Leishmania martiniquensis (Eukaryotes > Protists > Euglenozoa > Kinetoplasts)
Derived from the reference map by orthology, which does not show that the pathway is active here.
Class: Metabolism > Glycan biosynthesis and metabolism

[Reactions]
  (Glc)3 (GlcNAc)2 (Man)9 (PP-Dol)1 + Protein asparagine => Dolichyl diphosphate + (Glc)3 (GlcNAc)2 (Man)9 (Asn)1. Protein asparagine + G00008 <=> Dolichyl diphosphate + G00009 (R05976, EC 2.4.99.18). Catalysed by dolichyl-diphosphooligosaccharide---protein glycosyltransferase: LSCM1_00867 (92511011).
  UDP-N-acetyl-D-glucosamine + N-Acetyl-D-glucosaminyldiphosphodolichol <=> UDP + N,N'-Chitobiosyldiphosphodolichol (R05970, EC 2.4.1.141). Catalysed by beta-1,4-N-acetylglucosaminyltransferase: LSCM1_03674 (92513719).
  GDP-D-mannose + N,N'-Chitobiosyldiphosphodolichol <=> GDP + G00003 (R05972, EC 2.4.1.142). Catalysed by beta-1,4-mannosyltransferase: LSCM1_06736 (92516658).
  G00005 + GDP-D-mannose <=> G10526 + GDP (R06127, EC 2.4.1.131). Catalysed by alpha-1,2-mannosyltransferase: LSCM1_01286 (92511420).
  G10526 + GDP-D-mannose <=> G00006 + GDP (R06128, EC 2.4.1.131). Catalysed by alpha-1,2-mannosyltransferase: LSCM1_01286.
  Dolichyl phosphate D-mannose + G00006 <=> Dolichyl phosphate + G10595 (R06258, EC 2.4.1.258). Catalysed by alpha-1,3-mannosyltransferase: LSCM1_00211 (92510375).
  Dolichyl phosphate D-mannose + G10597 <=> Dolichyl phosphate + G00007 (R06261, EC 2.4.1.261). Catalysed by alpha-1,2-mannosyltransferase: LSCM1_07826 (92517694).
